Photosynthesis > photophosphorylation > chlororespiration > NADH dehydrogenase-like (NDH) complex > assembly and maintenance > assembly factor (CRR3)
Lotus japonicus, MapMan bin assignment (MapMan store resource 543)

Identifier: 1.1.8.1.6.4
Parent bin: Photosynthesis > photophosphorylation > chlororespiration > NADH dehydrogenase-like (NDH) complex > assembly and maintenance

Genes assigned to this bin (2):
- lotjagi2g1v0065100
- lotjagi5g1v0287000
